Organism: Cellulomonas cellasea. Proteins placed by automatic annotation (unreviewed entries).

Member: glucuronate isomerase (EC 5.3.1.12). Genes: CCE01nite_14750 (A0A4Y3KVT2)
  D-glucuronate = D-fructuronate [RHEA:13049]

Pathway: pentose and glucuronate interconversion (carbohydrate metabolism) in Cellulomonas cellasea.
